# Carbon fixation in photosynthetic organisms - Janthinobacterium rivuli
KEGG pathway jri00710
Organism: Janthinobacterium rivuli (Prokaryotes > Bacteria > Betaproteobacteria > Janthinobacterium)
Genes are placed on KEGG's reference pathway by orthology. The organism may not use every step.
Class: Metabolism > Energy metabolism

[CAM (Crassulacean acid metabolism), dark (module M00168, complete in this genome)]
1. Phosphoenolpyruvate + CO2 => Oxaloacetate. Orthophosphate + Oxaloacetate <=> H2O + Phosphoenolpyruvate + CO2 (R00345, EC 4.1.1.31). Catalysed by phosphoenolpyruvate carboxylase: ppc (P9875_10600), ppc (P9875_17285).
2. Oxaloacetate => (S)-Malate. (S)-Malate + NAD+ <=> Oxaloacetate + NADH + H+ (R00342, EC 1.1.1.37). Catalysed by malate dehydrogenase: P9875_22150.

[Reductive pentose phosphate cycle (Calvin cycle) (module M00165, partly present)]
1. CO2 + D-Ribulose 1,5-bisphosphate => 3-Phospho-D-glycerate. Reaction R00024. No gene is listed for this step.
2. 3-Phospho-D-glycerate => 3-Phospho-D-glyceroyl phosphate. ATP + 3-Phospho-D-glycerate <=> ADP + 3-Phospho-D-glyceroyl phosphate (R01512, EC 2.7.2.3). Catalysed by phosphoglycerate kinase: P9875_27280.
3. 3-Phospho-D-glyceroyl phosphate => D-Glyceraldehyde 3-phosphate. D-Glyceraldehyde 3-phosphate + Orthophosphate + NAD+ <=> 3-Phospho-D-glyceroyl phosphate + NADH + H+ (R01061, EC 1.2.1.12). Catalysed by glyceraldehyde 3-phosphate dehydrogenase (phosphorylating): gap (P9875_06640), gap (P9875_17280).
4. D-Glyceraldehyde 3-phosphate <=> Glycerone phosphate (R01015, EC 5.3.1.1). Catalysed by triosephosphate isomerase (TIM): tpiA (P9875_21410).
5. D-Glyceraldehyde 3-phosphate + Glycerone phosphate => D-Fructose 1,6-bisphosphate. D-Fructose 1,6-bisphosphate <=> Glycerone phosphate + D-Glyceraldehyde 3-phosphate (R01068, EC 4.1.2.13). Catalysed by fructose-bisphosphate aldolase, class II: fba (P9875_27270).
6. D-Fructose 1,6-bisphosphate => D-Fructose 6-phosphate. D-Fructose 1,6-bisphosphate + H2O <=> D-Fructose 6-phosphate + Orthophosphate (R00762, EC 3.1.3.11). Catalysed by fructose-1,6-bisphosphatase I: P9875_25045.
7. D-Fructose 6-phosphate + D-Glyceraldehyde 3-phosphate <=> D-Erythrose 4-phosphate + D-Xylulose 5-phosphate (R01067, EC 2.2.1.1). Catalysed by transketolase: tkt (P9875_06635), P9875_25270, P9875_25275, P9875_27760, P9875_27765.
8. D-Erythrose 4-phosphate + Glycerone phosphate => Sedoheptulose 1,7-bisphosphate. Sedoheptulose 1,7-bisphosphate <=> Glycerone phosphate + D-Erythrose 4-phosphate (R01829, EC 4.1.2.13). Catalysed by fructose-bisphosphate aldolase, class II: fba.
9. From the product of step 7: D-Erythrose 4-phosphate + D-Fructose 6-phosphate => Sedoheptulose 7-phosphate + D-Glyceraldehyde 3-phosphate. Sedoheptulose 7-phosphate + D-Glyceraldehyde 3-phosphate <=> D-Erythrose 4-phosphate + D-Fructose 6-phosphate (R08575, EC 2.2.1.2). Catalysed by transaldolase: tal (P9875_16560), tal (P9875_23670).
10. From the product of step 8: Sedoheptulose 1,7-bisphosphate => Sedoheptulose 7-phosphate. Reaction R01845. No gene is listed for this step.
11. Sedoheptulose 7-phosphate + D-Glyceraldehyde 3-phosphate <=> D-Ribose 5-phosphate + D-Xylulose 5-phosphate (R01641, EC 2.2.1.1). Catalysed by transketolase: tkt, P9875_25270, P9875_25275, P9875_27760, P9875_27765.
12. D-Ribose 5-phosphate <=> D-Ribulose 5-phosphate (R01056, EC 5.3.1.6). Catalysed by ribose 5-phosphate isomerase A: rpiA (P9875_23410).
13. From the product of step 11: D-Xylulose 5-phosphate => D-Ribulose 5-phosphate. D-Ribulose 5-phosphate <=> D-Xylulose 5-phosphate (R01529, EC 5.1.3.1). Catalysed by ribulose-phosphate 3-epimerase: rpe (P9875_04530).
14. D-Ribulose 5-phosphate => D-Ribulose 1,5-bisphosphate. Reaction R01523. No gene is listed for this step.

[Further reactions]
- (S)-Malate <=> Pyruvate + CO2. (S)-Malate + NADP+ <=> Pyruvate + CO2 + NADPH + H+ (R00216, EC 1.1.1.40). Catalysed by malate dehydrogenase (oxaloacetate-decarboxylating)(NADP+): P9875_27115.

[Modules complete in this genome]
- CAM (Crassulacean acid metabolism), dark (M00168)
